EMBL GEMs Halodesulfovibrio aestuarii DSM 10141: genome-scale metabolic model of Halodesulfovibrio aestuarii DSM 10141
Built automatically with CarveMe from the RefSeq genome (Machado et al. 2018, PMID 30192979).

The model has 1427 reactions, 1057 metabolites and 666 genes. Metabolites by compartment: cytosol 756, periplasm 177, extracellular space 124.
The model file names no subsystems; reactions are grouped by the subsystem or pathway that their identifiers have in BiGG, VMH, KEGG or MetaCyc, so a group may be only a fragment of its pathway.

Subsystems (reactions, genes):
- Glycerophospholipid metabolism: 131, 15
- Exchange and demand reactions: 126, 0
- Cofactor and Prosthetic Group Biosynthesis: 117, 89
- Cell Envelope Biosynthesis: 110, 38
- Transport, Inner Membrane: 108, 67
- Nucleotide Salvage Pathway: 89, 50
- Transport, Outer Membrane Porin: 61, 3
- Lipopolysaccharide Biosynthesis / Recycling: 57, 29
- Transport: 49, 50
- Alternate Carbon Metabolism: 44, 49
- Transport, extracellular: 35, 26
- Membrane Lipid Metabolism: 33, 9
- Murein Recycling: 27, 13
- Inorganic Ion Transport and Metabolism: 24, 13
- Purine and Pyrimidine Biosynthesis: 23, 23
- Tyrosine, Tryptophan, and Phenylalanine Metabolism: 22, 28
- Transport, Outer Membrane: 19, 6
- Arginine and proline metabolism: 19, 20
- Glycolysis / Gluconeogenesis: 19, 25
- Valine, leucine, and isoleucine metabolism: 15, 17
- Reactions with no subsystem: 15, 14
- Threonine and Lysine Metabolism: 14, 11
- Amino Acid Metabolism: 12, 10
- Oxidative Phosphorylation: 12, 10
- Cysteine Metabolism: 11, 12
- Vitamins and Cofactor Biosynthesis: 11, 9
- Murein Biosynthesis: 10, 4
- Methionine Metabolism: 10, 6
- Pentose phosphate pathway: 10, 8
- Aromatic Compound degradation: 9, 1
- Histidine metabolism: 9, 11
- Amino acids and related molecules: 9, 8
- Energy Metabolism: 9, 15
- Pyruvate metabolism: 8, 14
- Folate Metabolism: 8, 7
- Citric Acid Cycle: 7, 8
- Alanine and Aspartate Metabolism: 7, 10
- Glutamate metabolism: 7, 13
- 4 hydroxyphenylacetate catabolism: 6, 1
- PHAs Metabolism: 6, 1
- Glycine and Serine Metabolism: 6, 6
- NAD Metabolism: 6, 3
- Nitrogen metabolism: 5, 4
- Nucleotides: 4, 2
- Anaplerotic Reactions: 4, 5
- Nucleotide Metabolism: 3, 3
- Sulfur metabolism: 3, 3
- Butanoate metabolism: 3, 3
- Folate biosynthesis: 3, 3
- Pyrimidine catabolism: 3, 2
- Fatty acid activation: 3, 2
- TCA cycle: 3, 7
- Glycine, serine, alanine, and threonine metabolism: 3, 2
- Tyrosine metabolism: 2, 1
- Purine synthesis: 2, 1
- Tryptophan metabolism: 2, 2
- Alternate Carbon and Nitrogen source, Amines and Polyamines Metabolism: 2, 2
- Wood Ljungadhl Pathway: 2, 2
- Pyrimidine metabolism: 2, 2
- Fatty Acid Metabolism: 2, 0
- Riboflavin metabolism: 2, 1
- Fructose and mannose metabolism: 2, 2
- Central Metabolism: 2, 5
- Carbohydrates and related molecules: 2, 1
- Methylglyoxal Metabolism: 2, 2
- Sugar Metabolism: 2, 0
- Membrane bioenergetics: 2, 1
- Biomass and maintenance functions: 2, 4
- Gluconeogenesis: 2, 1
- Aminosugars metabolism: 1, 0
- Propanoate metabolism: 1, 1
- Pyruvate Met: 1, 1
- Thiamine metabolism: 1, 1
- IMP Biosynthesis: 1, 1
- Stickland Reaction: 1, 1
- Phenylalanine, tyrosine and tryptophan biosynthesis: 1, 2
- Glycine, serine and threonine metabolism: 1, 1
- Other Amino Acid Metabolism: 1, 1
- Other function: 1, 1
- Purine metabolism: 1, 0
- Fatty Acid Degradation: 1, 2
- Methane metabolism: 1, 2
- Photosynthesis: 1, 0
- Glyoxylate and dicarboxylate metabolism: 1, 1
- Calvin cycle/Pentose phosphate pathway: 1, 0
- Respiratory chain: 1, 0
- Starch and sucrose metabolism: 1, 1
- 1 2 Propanediol Catabolism: 1, 1
- Nucleotides and nucleic acids: 1, 1
- Alanine, aspartate and glutamate metabolism: 1, 1
- Oxidoreduction of electron transfer metabolites: 1, 0
- SUCC transport: 1, 1
- FUM transport: 1, 0
- Cofactor and Prosthetic Group Metabolism: 1, 2
- ATP-driven transport: 1, 5
- Aminosugar metabolism: 1, 2
- UREA CYCLE: 1, 0

Biomass reaction Biomass reaction: 0.000215957 10-Formyltetrahydrofolate + 0.497466 L-Alanine + 0.000215957 S-Adenosyl-L-methionine + 0.286451 L-Arginine + 0.233442 L-Asparagine + 0.233442 L-Aspartate + 52.4155 ATP + 0.00504062 Calcium + 0.00504062 Chloride + 0.000557809 Coenzyme A + 9.68419e-05 Co2+ + 0.129292 CTP + 0.000686609 Cu2+ + 0.0886878 L-Cysteine + 0.0253397 DATP + 0.0261638 DCTP + 0.0261638 DGTP + 0.0253397 DTTP + 0.000215957 Flavin adenine dinucleotide oxidized + 0.00650293 Fe2+ + 0.00756142 Fe3+ + 0.254849 L-Glutamine + 0.254849 L-Glutamate + 0.59329 Glycine + 0.208303 GTP + 47.0666 H2O + 0.0917461 L-Histidine + 0.281354 L-Isoleucine + 0.189029 Potassium + 0.436303 L-Leucine + 0.332324 L-Lysine + 0.148832 L-Methionine + 0.00840103 Magnesium + 0.000215957 5,10-Methylenetetrahydrofolate + 0.000669178 Mn2+ + 9.68419e-05 Menaquinol 8 + 0.00177318 Nicotinamide adenine dinucleotide + 0.000432883 Nicotinamide adenine dinucleotide phosphate + 0.179414 L-Phenylalanine + 0.214074 L-Proline + 0.000215957 Pyridoxal 5'-phosphate + 0.000215957 Riboflavin + 0.208977 L-Serine + 0.004201 Sulfate + 0.000215957 5,6,7,8-Tetrahydrofolate + 0.000215957 Thiamine diphosphate + 0.245675 L-Threonine + 0.0550478 L-Tryptophan + 0.133541 L-Tyrosine + 0.0968419 Undecaprenyl-diphospho-N-acetylmuramoyl-(N-acetylglucosamine)-L-ala-D-glu-meso-2,6-diaminopimeloyl-D-ala-D-ala + 0.139553 UTP + 0.409798 L-Valine + 0.000330231 Zinc => 52.2462 ADP + 52.2462 H+ + 52.242 Phosphate + 0.749462 Diphosphate